Organism: Galdieria sulphuraria
Source: MapMan bin assignment (Mercator4 X4, Ensembl Plants 39)

Alpha subunit (1):
Gasu_46140

Beta subunit (1):
Gasu_14450

MapMan bin: Cellular respiration > pyruvate oxidation > mitochondrial pyruvate dehydrogenase complex > E1 component subcomplex
Identifier: 2.2.1.1
Parent bin: Cellular respiration > pyruvate oxidation > mitochondrial pyruvate dehydrogenase complex
Child terms with annotated genes: Cellular respiration > pyruvate oxidation > mitochondrial pyruvate dehydrogenase complex > E1 component subcomplex > alpha subunit (1); Cellular respiration > pyruvate oxidation > mitochondrial pyruvate dehydrogenase complex > E1 component subcomplex > beta subunit (1)
